Organism: Oryza sativa ssp. japonica
Source: MapMan bin assignment (PLAZA 5.0)

Catalytic component CNX6 (2):
Os02g0517366, LOC4328260

Sulfur carrier component CNX7 (1):
- LOC4329680 (molybdopterin synthase sulfur carrier subunit-like)

MapMan bin: Coenzyme metabolism > molybdenum cofactor biosynthesis > molybdopterin biosynthesis > molybdopterin synthase complex
Identifier: 7.1.2.2
Parent bin: Coenzyme metabolism > molybdenum cofactor biosynthesis > molybdopterin biosynthesis
Child terms with annotated genes: Coenzyme metabolism > molybdenum cofactor biosynthesis > molybdopterin biosynthesis > molybdopterin synthase complex > catalytic component CNX6 (2); Coenzyme metabolism > molybdenum cofactor biosynthesis > molybdopterin biosynthesis > molybdopterin synthase complex > sulfur carrier component CNX7 (1)
